Zymoseptoria tritici ST99CH_3D1
===============================

Carbohydrate-active enzymes of this genome, by CAZy family (locus or protein name [GenBank protein]).
Taxonomy ID: 1276537
Lineage: cellular organisms; Eukaryota; Opisthokonta; Fungi; Dikarya; Ascomycota; saccharomyceta; Pezizomycotina; leotiomyceta; dothideomyceta; Dothideomycetes; Dothideomycetidae; Mycosphaerellales; Mycosphaerellaceae; Zymoseptoria; Zymoseptoria tritici
Glycoside Hydrolases (GH) in 203 proteins; GlycosylTransferases (GT) in 112 proteins; Polysaccharide Lyases (PL) in 3 proteins; Carbohydrate Esterases (CE) in 15 proteins; Auxiliary Activitys (AA) in 41 proteins; Carbohydrate-Binding Modules (CBM) in 28 proteins

GH1 (2): ZT3D1_G10611 [SMR63846.1]; ZT3D1_G4913 [SMR51746.1]
GH2 (8): ZT3D1_G11179 [SMR64413.1]; ZT3D1_G2493 [SMR47185.1]; ZT3D1_G2892 [SMR47584.1]; ZT3D1_G9620 [SMR62806.1]; ZT3D1_G6492 [SMR55870.1]; ZT3D1_G6438 [SMR54940.1]; ZT3D1_G6329 [SMR54825.1]; ZT3D1_G1640 [SMR45057.1]
GH3 (16): ZT3D1_G1828 [SMR45244.1]; ZT3D1_G7503 [SMR57635.1]; ZT3D1_G2794 [SMR47486.1]; ZT3D1_G6211 [SMR54595.1]; ZT3D1_G10764 [SMR63999.1]; ZT3D1_G2157 [SMR45573.1]; ZT3D1_G5153 [SMR51985.1]; ZT3D1_G4849 [SMR51682.1]; ZT3D1_G4293 [SMR50196.1]; ZT3D1_G3677 [SMR49580.1]; ZT3D1_G4618 [SMR51451.1]; ZT3D1_G975 [SMR44393.1]; ZT3D1_G5579 [SMR53332.1]; ZT3D1_G7104 [SMR56482.1]; ZT3D1_G5163 [SMR51995.1]; ZT3D1_G11083 [SMR64317.1]
GH5 (10): ZT3D1_G5509 (fragment) [SMR52620.1]; ZT3D1_G370 [SMR43789.1]; ZT3D1_G4426 [SMR50329.1]; ZT3D1_G5862 [SMR53920.1]; ZT3D1_G7587 [SMR57719.1]; ZT3D1_G138 [SMR43557.1]; ZT3D1_G3163 (fragment) [SMR47855.1]; ZT3D1_G5527 [SMR53280.1]; ZT3D1_G1129 [SMR44547.1]; ZT3D1_G10241 [SMR63476.1]
GH7 (1): ZT3D1_G6025 [SMR54243.1]
GH10 (2): ZT3D1_G8036 [SMR58167.1]; ZT3D1_G8037 [SMR58168.1]
GH11 (1): ZT3D1_G6906 [SMR56284.1]
GH12 (2): ZT3D1_G5061 [SMR51894.1]; ZT3D1_G9613 [SMR62799.1]
GH13 (9): ZT3D1_G11324 [SMR64558.1]; ZT3D1_G513 [SMR43932.1]; ZT3D1_G2263 [SMR46955.1]; ZT3D1_G9327 [SMR61665.1]; ZT3D1_G3636 [SMR49539.1]; ZT3D1_G3308 [SMR48000.1]; ZT3D1_G7336 [SMR57468.1]; ZT3D1_G3994 [SMR49897.1]; ZT3D1_G1528 [SMR44946.1]
GH13+GH133 (1): ZT3D1_G7728 [SMR57859.1]
GH13+GT5 (1): ZT3D1_G3995 [SMR49898.1]
GH15+CBM20 (1): ZT3D1_G6377 [SMR54879.1]
GH16 (12): ZT3D1_G10411 [SMR63646.1]; ZT3D1_G6831 [SMR56209.1]; ZT3D1_G10584 [SMR63819.1]; ZT3D1_G1598 [SMR45015.1]; ZT3D1_G9816 [SMR63002.1]; ZT3D1_G9619 [SMR62805.1]; ZT3D1_G2952 [SMR47644.1]; ZT3D1_G5918 [SMR54038.1]; ZT3D1_G8176 [SMR59545.1]; ZT3D1_G1055 [SMR44473.1]; ZT3D1_G1096 [SMR44514.1]; ZT3D1_G4693 [SMR51526.1]
GH17 (7): ZT3D1_G6310 [SMR54792.1]; ZT3D1_G3933 [SMR49836.1]; ZT3D1_G782 [SMR44201.1]; ZT3D1_G10165 [SMR63400.1]; ZT3D1_G1961 [SMR45377.1]; ZT3D1_G3963 [SMR49866.1]; ZT3D1_G7257 [SMR57389.1]
GH18 (9): ZT3D1_G8072 [SMR59441.1]; ZT3D1_G6579 [SMR55957.1]; ZT3D1_G3457 [SMR49362.1]; ZT3D1_G10313 [SMR63548.1]; ZT3D1_G6327 (fragment) [SMR54821.1]; ZT3D1_G10139 [SMR63374.1]; ZT3D1_G4993 [SMR51826.1]; ZT3D1_G10079 (fragment) [SMR63314.1]; ZT3D1_G11214 (fragment) [SMR64448.1]
GH20 (1): ZT3D1_G6780 [SMR56158.1]
GH27+CBM35 (1): ZT3D1_G985 [SMR44403.1]
GH28 (2): ZT3D1_G5814 [SMR53829.1]; ZT3D1_G10647 [SMR63882.1]
GH29 (1): ZT3D1_G3890 [SMR49793.1]
GH30 (1): ZT3D1_G4442 [SMR50345.1]
GH31 (7): ZT3D1_G4716 (fragment) [SMR51549.1]; ZT3D1_G9772 [SMR62958.1]; ZT3D1_G4717 (fragment) [SMR51550.1]; ZT3D1_G322 [SMR43741.1]; ZT3D1_G5549 [SMR53302.1]; ZT3D1_G8328 [SMR59697.1]; ZT3D1_G1778 [SMR45195.1]
GH31+CBM20+GH31 (1): ZT3D1_G11379 [SMR64613.1]
GH32 (4): ZT3D1_G10477 [SMR63712.1]; ZT3D1_G4626 (fragment) [SMR51459.1]; ZT3D1_G7708 [SMR57839.1]; ZT3D1_G3634 (fragment) [SMR49537.1]
GH35 (2): ZT3D1_G10642 [SMR63877.1]; ZT3D1_G9474 [SMR61811.1]
GH36 (2): ZT3D1_G5773 [SMR53758.1]; ZT3D1_G7779 [SMR57910.1]
GH37 (2): ZT3D1_G466 [SMR43885.1]; ZT3D1_G10036 [SMR63222.1]
GH38 (1): ZT3D1_G5981 [SMR54157.1]
GH39 (1): ZT3D1_G1776 [SMR45193.1]
GH43 (7): ZT3D1_G8083 [SMR59452.1]; ZT3D1_G6781 [SMR56159.1]; ZT3D1_G10156 [SMR63391.1]; ZT3D1_G9146 [SMR61484.1]; ZT3D1_G4590 [SMR51423.1]; ZT3D1_G10706 [SMR63941.1]; ZT3D1_G1520 [SMR44938.1]
GH43+CBM91 (1): ZT3D1_G1570 [SMR44987.1]
GH43+GH43 (1): ZT3D1_G9176 [SMR61514.1]
GH45 (1): ZT3D1_G10052 [SMR63238.1]
GH47 (7): ZT3D1_G7334 [SMR57466.1]; ZT3D1_G177 [SMR43596.1]; ZT3D1_G9053 [SMR61391.1]; ZT3D1_G2313 [SMR47005.1]; ZT3D1_G7342 [SMR57474.1]; ZT3D1_G3620 (fragment) [SMR49523.1]; ZT3D1_G9748 [SMR62934.1]
GH47+GH47 (1): ZT3D1_G10273 [SMR63508.1]
GH51 (2): ZT3D1_G5019 [SMR51852.1]; ZT3D1_G9999 [SMR63185.1]
GH53 (2): ZT3D1_G11180 [SMR64414.1]; ZT3D1_G11177 [SMR64411.1]
GH54 (1): ZT3D1_G4399 [SMR50302.1]
GH55 (3): ZT3D1_G1510 [SMR44928.1]; ZT3D1_G3896 [SMR49799.1]; ZT3D1_G3326 [SMR48018.1]
GH62 (1): ZT3D1_G3125 [SMR47817.1]
GH63 (1): ZT3D1_G9861 [SMR63047.1]
GH64 (4): ZT3D1_G1708 [SMR45125.1]; ZT3D1_G8101 [SMR59470.1]; ZT3D1_G4977 [SMR51810.1]; ZT3D1_G10035 [SMR63221.1]
GH65 (1): ZT3D1_G3555 [SMR49459.1]
GH71 (2): ZT3D1_G6155 [SMR54487.1]; ZT3D1_G10930 [SMR64164.1]
GH72 (6): ZT3D1_G3812 (fragment) [SMR49715.1]; ZT3D1_G1343 [SMR44761.1]; ZT3D1_G866 [SMR44284.1]; ZT3D1_G11365 [SMR64599.1]; ZT3D1_G9078 [SMR61416.1]; ZT3D1_G301 [SMR43720.1]
GH72+CBM43 (1): ZT3D1_G10514 [SMR63749.1]
GH75 (1): ZT3D1_G10109 [SMR63344.1]
GH76 (6): ZT3D1_G798 [SMR44217.1]; ZT3D1_G7585 (fragment) [SMR57717.1]; ZT3D1_G10960 [SMR64194.1]; ZT3D1_G4260 [SMR50163.1]; ZT3D1_G5568 [SMR53321.1]; ZT3D1_G451 [SMR43870.1]
GH78 (2): ZT3D1_G1717 [SMR45134.1]; ZT3D1_G3548 [SMR49452.1]
GH79 (4): ZT3D1_G696 [SMR44115.1]; ZT3D1_G1716 (fragment) [SMR45133.1]; ZT3D1_G7965 [SMR58096.1]; ZT3D1_G7429 [SMR57561.1]
GH81 (1): ZT3D1_G4255 [SMR50158.1]
GH85 (1): ZT3D1_G3037 [SMR47729.1]
GH92 (7): ZT3D1_G9781 [SMR62967.1]; ZT3D1_G11339 (fragment) [SMR64573.1]; ZT3D1_G9108 [SMR61446.1]; ZT3D1_G8412 [SMR59781.1]; ZT3D1_G10798 [SMR64033.1]; ZT3D1_G2965 [SMR47657.1]; ZT3D1_G9940 [SMR63126.1]
GH93 (1): ZT3D1_G8362 [SMR59731.1]
GH105 (2): ZT3D1_G10537 [SMR63772.1]; ZT3D1_G4362 [SMR50265.1]
GH114 (1): ZT3D1_G5585 [SMR53338.1]
GH115 (1): ZT3D1_G191 [SMR43610.1]
GH125 (3): ZT3D1_G8929 [SMR61267.1]; ZT3D1_G3256 [SMR47948.1]; ZT3D1_G3086 [SMR47778.1]
GH127 (1): ZT3D1_G10731 [SMR63966.1]
GH128 (4): ZT3D1_G7134 [SMR56512.1]; ZT3D1_G4944 [SMR51777.1]; ZT3D1_G3497 (fragment) [SMR49401.1]; ZT3D1_G6818 [SMR56196.1]
GH132 (1): ZT3D1_G935 [SMR44353.1]
GH142 (1): ZT3D1_G3295 [SMR47987.1]
GH154 (1): ZT3D1_G4708 [SMR51541.1]
GHnc (7): ZT3D1_G6824 [SMR56202.1]; ZT3D1_G5638 [SMR53411.1]; ZT3D1_G11176 [SMR64410.1]; ZT3D1_G6474 [SMR55852.1]; ZT3D1_G10758 [SMR63993.1]; ZT3D1_G10059 [SMR63245.1]; ZT3D1_G2844 (fragment) [SMR47536.1]
GT1 (6): ZT3D1_G4830 [SMR51663.1]; ZT3D1_G3770 [SMR49673.1]; ZT3D1_G6879 [SMR56257.1]; ZT3D1_G422 [SMR43841.1]; ZT3D1_G232 [SMR43651.1]; ZT3D1_G11780 (fragment) [SMR65013.1]
GT2 (15): ZT3D1_G2912 [SMR47604.1]; ZT3D1_G11216 [SMR64450.1]; ZT3D1_G2285 [SMR46977.1]; ZT3D1_G11443 [SMR64677.1]; ZT3D1_G583 [SMR44002.1]; ZT3D1_G4079 [SMR49982.1]; ZT3D1_G459 [SMR43878.1]; ZT3D1_G2913 [SMR47605.1]; ZT3D1_G241 [SMR43660.1]; ZT3D1_G5975 [SMR54147.1]; ZT3D1_G2406 [SMR47098.1]; ZT3D1_G3843 [SMR49746.1]; ZT3D1_G6100 [SMR54387.1]; ZT3D1_G9925 [SMR63111.1]; ZT3D1_G5059 [SMR51892.1]
GT3 (1): ZT3D1_G8370 [SMR59739.1]
GT4 (5): ZT3D1_G10605 (fragment) [SMR63840.1]; ZT3D1_G8774 [SMR60143.1]; ZT3D1_G3004 [SMR47696.1]; ZT3D1_G8879 [SMR61217.1]; ZT3D1_G10777 [SMR64012.1]
GT5+GH13 (2): ZT3D1_G6381 [SMR54883.1]; ZT3D1_G1825 [SMR45241.1]
GT8 (10): ZT3D1_G1054 [SMR44472.1]; ZT3D1_G9006 [SMR61344.1]; ZT3D1_G1883 [SMR45299.1]; ZT3D1_G5824 [SMR53849.1]; ZT3D1_G4186 [SMR50089.1]; ZT3D1_G7410 [SMR57542.1]; ZT3D1_G11262 [SMR64496.1]; ZT3D1_G6676 [SMR56054.1]; ZT3D1_G1789 [SMR45206.1]; ZT3D1_G7648 [SMR57780.1]
GT15 (3): ZT3D1_G3213 [SMR47905.1]; ZT3D1_G8792 [SMR60161.1]; ZT3D1_G8986 [SMR61324.1]
GT17 (2): ZT3D1_G3428 [SMR49333.1]; ZT3D1_G9406 [SMR61744.1]
GT20 (3): ZT3D1_G7156 [SMR56534.1]; ZT3D1_G6502 [SMR55880.1]; ZT3D1_G7370 [SMR57502.1]
GT21 (1): ZT3D1_G8669 [SMR60038.1]
GT22 (4): ZT3D1_G8426 [SMR59795.1]; ZT3D1_G5903 [SMR54008.1]; ZT3D1_G6718 [SMR56096.1]; ZT3D1_G10793 [SMR64028.1]
GT24 (1): ZT3D1_G7025 [SMR56403.1]
GT31 (2): ZT3D1_G9976 [SMR63162.1]; ZT3D1_G1612 [SMR45029.1]
GT32 (7): ZT3D1_G8103 [SMR59472.1]; ZT3D1_G10518 [SMR63753.1]; ZT3D1_G10653 [SMR63888.1]; ZT3D1_G4234 [SMR50137.1]; ZT3D1_G9778 (fragment) [SMR62964.1]; ZT3D1_G4529 [SMR50432.1]; ZT3D1_G6696 [SMR56074.1]
GT33 (1): ZT3D1_G6672 [SMR56050.1]
GT34 (3): ZT3D1_G1309 [SMR44727.1]; ZT3D1_G270 [SMR43689.1]; ZT3D1_G2163 [SMR45579.1]
GT35 (1): ZT3D1_G9694 [SMR62880.1]
GT39 (3): ZT3D1_G1740 [SMR45157.1]; ZT3D1_G11265 [SMR64499.1]; ZT3D1_G3055 [SMR47747.1]
GT41 (1): ZT3D1_G9564 [SMR62750.1]
GT48 (1): ZT3D1_G10515 [SMR63750.1]
GT50 (1): ZT3D1_G5852 [SMR53900.1]
GT57 (2): ZT3D1_G1079 [SMR44497.1]; ZT3D1_G3619 [SMR49522.1]
GT58 (1): ZT3D1_G9397 [SMR61735.1]
GT59 (1): ZT3D1_G10911 [SMR64146.1]
GT62 (3): ZT3D1_G9268 [SMR61606.1]; ZT3D1_G1803 [SMR45220.1]; ZT3D1_G10756 [SMR63991.1]
GT64 (1): ZT3D1_G1641 [SMR45058.1]
GT66 (1): ZT3D1_G1062 [SMR44480.1]
GT69 (1): ZT3D1_G3141 [SMR47833.1]
GT71 (2): ZT3D1_G9780 [SMR62966.1]; ZT3D1_G10143 [SMR63378.1]
GT76 (1): ZT3D1_G3716 [SMR49619.1]
GT90 (5): ZT3D1_G9283 [SMR61621.1]; ZT3D1_G4357 [SMR50260.1]; ZT3D1_G1181 [SMR44599.1]; ZT3D1_G4522 [SMR50425.1]; ZT3D1_G6129 [SMR54437.1]
GT139 (1): ZT3D1_G6183 [SMR54541.1]
GTnc (19): ZT3D1_G8976 [SMR61314.1]; ZT3D1_G7649 [SMR57781.1]; ZT3D1_G5554 [SMR53307.1]; ZT3D1_G2433 [SMR47125.1]; ZT3D1_G6272 [SMR54726.1]; ZT3D1_G539 [SMR43958.1]; ZT3D1_G6325 [SMR54818.1]; ZT3D1_G4710 [SMR51543.1]; ZT3D1_G7737 [SMR57868.1]; ZT3D1_G6840 [SMR56218.1]; ZT3D1_G10014 [SMR63200.1]; ZT3D1_G2535 [SMR47227.1]; ZT3D1_G8975 [SMR61313.1]; ZT3D1_G5246 [SMR52087.1]; ZT3D1_G7652 (fragment) [SMR57784.1]; ZT3D1_G7603 [SMR57735.1]; ZT3D1_G5686 [SMR53498.1]; ZT3D1_G4437 [SMR50340.1]; ZT3D1_G9469 [SMR61807.1]
PL1 (2): ZT3D1_G6323 [SMR54814.1]; ZT3D1_G4492 [SMR50395.1]
PL3 (1): ZT3D1_G1359 [SMR44777.1]
CE1 (1): ZT3D1_G10161 [SMR63396.1]
CE3 (1): ZT3D1_G136 [SMR43555.1]
CE4 (4): ZT3D1_G11444 [SMR64678.1]; ZT3D1_G597 [SMR44016.1]; ZT3D1_G8340 (fragment) [SMR59709.1]; ZT3D1_G10065 [SMR63251.1]
CE5 (6): ZT3D1_G2807 [SMR47499.1]; ZT3D1_G9196 [SMR61534.1]; ZT3D1_G3296 [SMR47988.1]; ZT3D1_G6907 [SMR56285.1]; ZT3D1_G1511 [SMR44929.1]; ZT3D1_G10730 [SMR63965.1]
CE8 (1): ZT3D1_G1522 [SMR44940.1]
CE16 (2): ZT3D1_G6142 [SMR54462.1]; ZT3D1_G9991 [SMR63177.1]
AA1 (6): ZT3D1_G2682 [SMR47374.1]; ZT3D1_G4298 [SMR50201.1]; ZT3D1_G7099 [SMR56477.1]; ZT3D1_G6267 [SMR54717.1]; ZT3D1_G1904 [SMR45320.1]; ZT3D1_G6266 [SMR54715.1]
AA2 (2): ZT3D1_G11186 [SMR64420.1]; ZT3D1_G1304 (fragment) [SMR44722.1]
AA3 (20): ZT3D1_G1863 [SMR45279.1]; ZT3D1_G744 [SMR44163.1]; ZT3D1_G717 [SMR44136.1]; ZT3D1_G2377 [SMR47069.1]; ZT3D1_G7658 [SMR57790.1]; ZT3D1_G6212 [SMR54597.1]; ZT3D1_G5022 [SMR51855.1]; ZT3D1_G6175 (fragment) [SMR54526.1]; ZT3D1_G5220 [SMR52052.1]; ZT3D1_G8286 [SMR59655.1]; ZT3D1_G9318 [SMR61656.1]; ZT3D1_G8047 [SMR58178.1]; ZT3D1_G5272 [SMR52146.1]; ZT3D1_G6553 [SMR55931.1]; ZT3D1_G5958 (fragment) [SMR54113.1]; ZT3D1_G3562 [SMR49466.1]; ZT3D1_G4594 [SMR51427.1]; ZT3D1_G6619 [SMR55997.1]; ZT3D1_G9530 [SMR62716.1]; ZT3D1_G4296 [SMR50199.1]
AA5 (1): ZT3D1_G7206 [SMR57338.1]
AA6 (1): ZT3D1_G5369 [SMR52331.1]
AA9 (2): ZT3D1_G3359 [SMR48051.1]; ZT3D1_G1416 [SMR44834.1]
AA11 (5): ZT3D1_G8219 [SMR59588.1]; ZT3D1_G8423 [SMR59792.1]; ZT3D1_G1226 [SMR44644.1]; ZT3D1_G3686 [SMR49589.1]; ZT3D1_G1704 (fragment) [SMR45121.1]
AA12 (1): ZT3D1_G1629 [SMR45046.1]
AAnc (2): ZT3D1_G7599 [SMR57731.1]; ZT3D1_G899 [SMR44317.1]
CBM18 (1): ZT3D1_G6886 [SMR56264.1]
CBM18+CBM18 (2): ZT3D1_G8842 [SMR61180.1]; ZT3D1_G10140 [SMR63375.1]
CBM18+CBM18+GH18 (2): ZT3D1_G7878 [SMR58009.1]; ZT3D1_G8776 [SMR60145.1]
CBM18+GH16 (1): ZT3D1_G203 [SMR43622.1]
CBM20 (1): ZT3D1_G7586 [SMR57718.1]
CBM20+AA1 (1): ZT3D1_G6333 [SMR54833.1]
CBM21 (1): ZT3D1_G3668 [SMR49571.1]
CBM48 (2): ZT3D1_G551 [SMR43970.1]; ZT3D1_G8633 [SMR60002.1]
CBM48+GH13 (1): ZT3D1_G3027 [SMR47719.1]
CBM50 (4): ZT3D1_G8486 [SMR59855.1]; ZT3D1_G5326 [SMR52256.1]; ZT3D1_G8775 [SMR60144.1]; ZT3D1_G8285 [SMR59654.1]
CBM50+CBM18+GH18 (1): ZT3D1_G1896 [SMR45312.1]
CBM50+CBM50+CBM50 (2): ZT3D1_G10231 [SMR63466.1]; ZT3D1_G7879 [SMR58010.1]
CBM52 (1): ZT3D1_G6254 [SMR54684.1]
CBM63 (2): ZT3D1_G9158 [SMR61496.1]; ZT3D1_G3346 [SMR48038.1]